Wybutosine-tRNA(Phe) biosynthesis in Herpetotheres cachinnans

Class: tRNA modification. Proteins placed by automatic annotation (unreviewed entries).

Member: tRNA 4-demethylwyosine synthase (AdoMet-dependent) (EC 4.1.3.44). Genes: Tyw1 (HERCAC_R10107, A0A7L0GKS4)
  N(1)-methylguanosine(37) in tRNA(Phe) + pyruvate + S-adenosyl-L-methionine = 4-demethylwyosine(37) in tRNA(Phe) + 5'-deoxyadenosine + L-methionine + CO2 + H2O [RHEA:36347]
Member: tRNA(Phe) 7-[(3-amino-3-carboxypropyl)-4-demethylwyosine(37)-N(4)]-methyltransferase (EC 2.1.1.282). Genes: Tyw3 (HERCAC_R00950, A0A7L0GHP4)
  4-demethyl-7-[(3S)-3-amino-3-carboxypropyl]wyosine(37) in tRNA(Phe) + S-adenosyl-L-methionine = 7-[(3S)-3-amino-3-carboxypropyl]wyosine(37) in tRNA(Phe) + S-adenosyl-L-homocysteine + H(+) [RHEA:36635]
Member: tRNA(Phe) {7-[3-amino-3-(methoxycarbonyl)propyl]wyosine(37)-N}-methoxycarbonyltransferase (EC 2.3.1.231); tRNA(Phe) [7-(3-amino-3-carboxypropyl)wyosine(37)-O]-methyltransferase (EC 2.1.1.290). Genes: Lcmt2 (HERCAC_R10241, A0A7L0H2W5)
  7-[(3S)-(3-amino-3-methoxycarbonyl)propyl]wyosine(37) in tRNA(Phe) + S-adenosyl-L-methionine + CO2 = wybutosine(37) in tRNA(Phe) + S-adenosyl-L-homocysteine + 2 H(+) [RHEA:37119]
  7-[(3S)-3-amino-3-carboxypropyl]wyosine(37) in tRNA(Phe) + S-adenosyl-L-methionine = 7-[(3S)-(3-amino-3-methoxycarbonyl)propyl]wyosine(37) in tRNA(Phe) + S-adenosyl-L-homocysteine [RHEA:36903]
